Glutathione biosynthesis

Organism: Chenopodium quinoa
Source: Plant Reactome R-CQI-1119483

Inferred computationally, by protein orthology, from the curated rice pathway; names of forms and residue numbers follow that pathway's proteins.

Parent pathway: Cofactor biosyntheses

Steps:

1. glutathione synthetase
gGluCys + ATP + Gly => GSH + Pi + ADP
Takes place in: cytosol
Catalyst: LOC110736947, glutathione synthase activity (EC 6.3.2.3)
Where:
  gGluCys = L-gamma-glutamyl-L-cysteinate(1-)
  Gly = glycine zwitterion
  GSH = glutathionate(1-)

Participating genes (1): LOC110736947